Molybdopterin biosynthesis in Methanococcus maripaludis S2

Class: Cofactor biosynthesis. Proteins placed by automatic annotation (unreviewed entries).

Member: cyclic pyranopterin monophosphate synthase (EC 4.6.1.17). Genes: moaC (MMP1066, Q6LYC5)
  (8S)-3',8-cyclo-7,8-dihydroguanosine 5'-triphosphate = cyclic pyranopterin phosphate + diphosphate [RHEA:49580]
Other members. Genes: MMP1619 (Q6LWT7), MMP0545 (Q6LZS8), MoeA (MMP0513, Q6LZW0), moeA (MMP0201, Q6M0R8)
